Transcription-Coupled Nucleotide Excision Repair (TC-NER)

Organism: Rattus norvegicus
Source: Reactome R-RNO-6781827; GO: transcription-coupled nucleotide-excision repair (GO:0006283)

Inferred computationally, by protein orthology, from the curated human pathway; names of forms and residue numbers follow that pathway's proteins.

Parent pathway: Nucleotide Excision Repair
Contains the pathways:
- Formation of TC-NER Pre-Incision Complex (followed by: Dual incision in TC-NER)
- Dual incision in TC-NER (followed by: Gap-filling DNA repair synthesis and ligation in TC-NER)
- Gap-filling DNA repair synthesis and ligation in TC-NER

Evidence (PubMed): 24954209, 3466163, 23906714, 19023283, 11823795

Participating genes (sub-pathways included) (72): A0A096MKI6, A0A8I6A2X2, A3KNA0, Ccnh, Cdk7, Cops2, Cops3, Cops4, Cops5, Cops6, Cops7a, Cops7b, Cops8, Cul4b, Ddb1, Ercc1, Ercc2, Ercc3, Ercc4, Ercc6, F7FNG5, Gps1, Gtf2h1, Gtf2h2, Gtf2h3, Gtf2h5, Isy1, Lig1, Lig3, M0RBH0, Mnat1, Pcna, Pold1, Pold2, Pold3, Pold4, Pole, Pole2, Pole3, Pole4, Polk, Polr2a, Polr2b, Polr2c, Polr2e, Polr2f, Polr2g, Polr2h, Polr2i, Polr2j, Ppie, Prpf19, Rbx1, Rfc1, Rfc2, Rfc3, Rfc4, Rfc5, Rpa1, Rpa2, Rpa3, Rps27a, Tcea1, Uba52, Ubb, Ubc, Usp7, Uvssa, Xab2, Xpa, Xrcc1, Zfp830